Oxidative Phosphorylation in Tessaracoccus bendigoensis DSM 12906
Subsystem of EMBL GEMs Tessaracoccus bendigoensis DSM 12906, a genome-scale metabolic model of Tessaracoccus bendigoensis DSM 12906. It holds 21 reactions and 30 genes.
The model file names no subsystems; reactions are grouped by the subsystem or pathway that their identifiers have in BiGG, VMH, KEGG or MetaCyc, so a group may be only a fragment of its pathway.

1. Calcium transport via ABC system (CA2abc), EC 3.6.3.8
   ATP [cytosol] + H2O [cytosol] + Calcium [extracellular space] -> ADP [cytosol] + Calcium [cytosol] + H+ [cytosol] + Phosphate [cytosol]
   Genes: WP_073187770.1

2. Cytochrome oxidase bd (ubiquinol-8: 2 protons) (CYTBD)
   2 H+ [cytosol] + 0.5 O2 [cytosol] + Ubiquinol-8 [cytosol] -> H2O [cytosol] + Ubiquinone-8 [cytosol] + 2 H+ [extracellular space]
   Genes: WP_073191434.1 and WP_073191559.1 and WP_073191562.1 and WP_084189740.1

3. Glycerol-3-phosphate dehydrogenase (ubiquinone-8) (G3PD5)
   Glycerol 3-phosphate + Ubiquinone-8 -> Dihydroxyacetone phosphate + Ubiquinol-8  (cytosol)
   Genes: (WP_073186397.1 and WP_073186398.1) or (WP_073186396.1 and WP_073186397.1 and WP_073186398.1)

4. Glucose dehydrogenase (ubiquinone-8 as acceptor) (periplasm) (GLCDpp)
   Ubiquinone-8 [cytosol] + D-Glucose [periplasm] + H2O [periplasm] -> Ubiquinol-8 [cytosol] + D-Gluconate [periplasm] + H+ [periplasm]
   Genes: WP_084189400.1

5. L-Lactate dehydrogenase (ubiquinone) (L_LACD2), EC 1.1.2.3
   L-Lactate + Ubiquinone-8 -> Pyruvate + Ubiquinol-8  (cytosol)
   Genes: WP_073185607.1 and WP_073185609.1 and WP_073185611.1

6. NADH dehydrogenase (ubiquinone-8 ) (NADH5)
   H+ + NADH + Ubiquinone-8 -> NAD+ + Ubiquinol-8  (cytosol)
   Genes: WP_073185933.1 or WP_073186648.1

7. NAD transhydrogenase (NADTRHD), EC 1.6.1.3
   NAD+ + NADPH -> NADH + NADP+  (cytosol)
   Genes: WP_073190119.1 and WP_073190121.1

8. Nitrate reductase (Ubiquinol-8) (NO3R1)
   2 H+ [cytosol] + Nitrate [cytosol] + Ubiquinol-8 [cytosol] -> H2O [cytosol] + Nitrite [cytosol] + Ubiquinone-8 [cytosol] + 2 H+ [extracellular space]
   Genes: WP_073188366.1 and WP_073188368.1 and WP_073188370.1 and WP_073188372.1

9. QRr
   H+ + NADPH + Ubiquinone -> NADP+ + Ubiquinol  (cytosol)
   Genes: WP_073191372.1

10. NAD(P) transhydrogenase (THD2), EC 1.6.1.1
   NADH [cytosol] + NADP+ [cytosol] + 2 H+ [extracellular space] -> 2 H+ [cytosol] + NAD+ [cytosol] + NADPH [cytosol]
   Genes: WP_073190119.1 and WP_073190121.1

11. NAD(P) transhydrogenase (periplasm) (THD2pp), EC 1.6.1.1
   NADH [cytosol] + NADP+ [cytosol] + 2 H+ [periplasm] -> 2 H+ [cytosol] + NAD+ [cytosol] + NADPH [cytosol]
   Genes: WP_073190119.1 and WP_073190121.1

12. Thioredoxin reductase (NADPH) (TRDR), EC 1.8.1.9
   H+ + NADPH + Oxidized thioredoxin -> NADP+ + Reduced thioredoxin  (cytosol)
   Genes: WP_073186879.1 or WP_073189660.1

13. CYO1a
   2 H+ [cytosol] + 2 Ferricytochrome c [cytosol] + Ubiquinol [cytosol] -> 2 H+ [extracellular space] + 2 Ferrocytochrome c C42H53FeN8O6S2 [cytosol] + Ubiquinone [cytosol]
   Genes: WP_073185724.1 and WP_073185726.1 and WP_073185728.1

14. CYO1b
   0.5 O2 + 2 Ferrocytochrome c C42H53FeN8O6S2 -> H2O + 2 Ferricytochrome c  (cytosol)
   Genes: WP_073185722.1 and WP_073185742.1 and WP_073188261.1 and WP_084189275.1

15. Dimethyl sulfoxide reductase (Demethylmenaquinol 8) (DMSOR2e)
   2-Demethylmenaquinol 8 [cytosol] + Dimethyl sulfoxide [extracellular space] -> 2-Demethylmenaquinone 8 [cytosol] + Dimethyl sulfide [extracellular space] + H2O [extracellular space]

16. Glycerol-3-phosphate dehydrogenase (demethylmenaquinone-8) (G3PD7), EC 1.1.99.5
   2-Demethylmenaquinone 8 + Glycerol 3-phosphate -> 2-Demethylmenaquinol 8 + Dihydroxyacetone phosphate  (cytosol)
   Genes: (WP_073186397.1 and WP_073186398.1) or (WP_073186396.1 and WP_073186397.1 and WP_073186398.1)

17. NADH dehydrogenase (demethylmenaquinone-8 & 0 protons) (NADH9)
   2-Demethylmenaquinone 8 + H+ + NADH -> 2-Demethylmenaquinol 8 + NAD+  (cytosol)
   Genes: WP_073185933.1 or WP_073186648.1

18. Glycerol-3-phosphate dehydrogenase (menaquinone-8) (G3PD6)
   Glycerol 3-phosphate + Menaquinone 8 -> Dihydroxyacetone phosphate + Menaquinol 8  (cytosol)
   Genes: (WP_073186397.1 and WP_073186398.1) or (WP_073186396.1 and WP_073186397.1 and WP_073186398.1)

19. Nitrate reductase (Menaquinol-8) (NO3R2)
   2 H+ [cytosol] + Menaquinol 8 [cytosol] + Nitrate [cytosol] -> H2O [cytosol] + Menaquinone 8 [cytosol] + Nitrite [cytosol] + 2 H+ [extracellular space]
   Genes: WP_073188366.1 and WP_073188368.1 and WP_073188370.1 and WP_073188372.1

20. L-Lactate dehydrogenase (menaquinone) (L_LACD3), EC 1.1.2.3
   L-Lactate + Menaquinone 8 -> Menaquinol 8 + Pyruvate  (cytosol)
   Genes: WP_073185607.1 and WP_073185609.1 and WP_073185611.1

21. NADH dehydrogenase (menaquinone-8 & 0 protons) (NADH10)
   H+ + Menaquinone 8 + NADH -> Menaquinol 8 + NAD+  (cytosol)
   Genes: WP_073185933.1 or WP_073186648.1

Genes: WP_073187770.1, WP_073185724.1, WP_073185726.1, WP_073185728.1, WP_073185722.1, WP_073185742.1, WP_073188261.1, WP_084189275.1, WP_073191434.1, WP_073191559.1, WP_073191562.1, WP_084189740.1, WP_073186397.1, WP_073186398.1, WP_073186396.1, WP_084189400.1, WP_073185607.1, WP_073185609.1, WP_073185611.1, WP_073185933.1, WP_073186648.1, WP_073190119.1, WP_073190121.1, WP_073188366.1, WP_073188368.1, WP_073188370.1, WP_073188372.1, WP_073191372.1, WP_073186879.1, WP_073189660.1